Organism: Zoysia japonica ssp. nagirizaki
Source: MapMan bin assignment (PLAZA 5.0)

Genes assigned to this bin (3):
- Zjn_sc00002.1.g05760.1.sm.mkhc
- Zjn_sc00003.1.g04280.1.sm.mkhc
- Zjn_sc00003.1.g04300.1.am.mk

MapMan bin: External stimuli response > toxic compounds > arsenic > glutathione-mediated detoxification > class lambda glutathione S-transferase
Identifier: 26.7.2.3.2
Parent bin: External stimuli response > toxic compounds > arsenic > glutathione-mediated detoxification
